MapMan bin: RNA processing > messenger ribonucleoparticle (mRNP) export > TREX/THO mRNP trafficking complex > mRNA export adaptor activities > UAP56-associated factor (UIEF)
Species: Salvia bowleyana
Database: MapMan bin assignment (PLAZA 5.0)
Identifier: 16.10.1.2.2
Parent bin: RNA processing > messenger ribonucleoparticle (mRNP) export > TREX/THO mRNP trafficking complex > mRNA export adaptor activities

Genes assigned to this bin (2):
- SalBow6G1704
- SalBow8G0540
